D-alanine biosynthesis in Corynebacterium imitans

Class: Amino-acid biosynthesis. Proteins placed by automatic annotation (unreviewed entries).

Sub-pathway: D-alanine from L-alanine
Step 1 of 1: alanine racemase (EC 5.1.1.1). Genes: CIMIT_02165 (A0A076NLZ5)
  L-alanine = D-alanine [RHEA:20249]
